Organism: Aureimonas ureilytica. Proteins placed by automatic annotation (unreviewed entries).

Sub-pathway: 7,8-dihydroneopterin triphosphate from GTP
Step 1 of 1: GTP cyclohydrolase I (EC 3.5.4.16). Genes: folE (NS365_21730, A0A175R901)
  GTP + H2O = 7,8-dihydroneopterin 3'-triphosphate + formate + H(+) [RHEA:17473]

Pathway: 7,8-dihydroneopterin triphosphate biosynthesis (cofactor biosynthesis) in Aureimonas ureilytica.
